# Pyruvate metabolism - Cellulosimicrobium sp. TH-20
KEGG pathway cet00620
Organism: Cellulosimicrobium sp. TH-20 (Prokaryotes > Bacteria > Actinomycetota > Cellulosimicrobium)
The steps and any description are KEGG's general ones. This genome's genes are matched to them by orthology.
Class: Metabolism > Carbohydrate metabolism

## Pyruvate oxidation, pyruvate => acetyl-CoA (module M00307, complete in this genome)
1. Pyruvate + Thiamin diphosphate => 2-(alpha-Hydroxyethyl)thiamine diphosphate. Pyruvate + Thiamin diphosphate <=> 2-(alpha-Hydroxyethyl)thiamine diphosphate + CO2 (R00014, EC 1.2.4.1). Catalysed by pyruvate dehydrogenase E1 component: B8281_10970.
2. 2-(alpha-Hydroxyethyl)thiamine diphosphate + Enzyme N6-(lipoyl)lysine <=> [Dihydrolipoyllysine-residue acetyltransferase] S-acetyldihydrolipoyllysine + Thiamin diphosphate (R03270, EC 1.2.4.1). Catalysed by pyruvate dehydrogenase E1 component: B8281_10970.
3. [Dihydrolipoyllysine-residue acetyltransferase] S-acetyldihydrolipoyllysine <=> Acetyl-CoA + Enzyme N6-(dihydrolipoyl)lysine. Acetyl-CoA + Enzyme N6-(dihydrolipoyl)lysine <=> CoA + [Dihydrolipoyllysine-residue acetyltransferase] S-acetyldihydrolipoyllysine (R02569, EC 2.3.1.12). Catalysed by pyruvate dehydrogenase E2 component (dihydrolipoyllysine-residue acetyltransferase): B8281_11235.
  Alternative to steps 1-3: Pyruvate => Acetyl-CoA. Pyruvate + CoA + NAD+ <=> Acetyl-CoA + CO2 + NADH + H+ (R00209, EC 1.2.1.104). Catalysed by pyruvate dehydrogenase E1 component: B8281_10970; dihydrolipoyl dehydrogenase: B8281_10160, B8281_11240; pyruvate dehydrogenase E2 component (dihydrolipoyllysine-residue acetyltransferase): B8281_11235.
4. Enzyme N6-(dihydrolipoyl)lysine <=> Enzyme N6-(lipoyl)lysine. Enzyme N6-(dihydrolipoyl)lysine + NAD+ <=> Enzyme N6-(lipoyl)lysine + NADH + H+ (R07618, EC 1.8.1.4). Catalysed by dihydrolipoyl dehydrogenase: B8281_10160, B8281_11240.

## Phosphate acetyltransferase-acetate kinase pathway, acetyl-CoA => acetate (module M00579, complete in this genome)
1. Acetyl-CoA <=> Acetyl phosphate. Acetyl-CoA + Orthophosphate <=> CoA + Acetyl phosphate (R00230, EC 2.3.1.8). Catalysed by phosphate acetyltransferase: B8281_17345.
2. Acetyl phosphate <=> Acetate. ATP + Acetate <=> ADP + Acetyl phosphate (R00315, EC 2.7.2.1). Catalysed by acetate kinase: B8281_17350.

## CAM (Crassulacean acid metabolism), dark (module M00168, complete in this genome)
1. Phosphoenolpyruvate + CO2 => Oxaloacetate. Orthophosphate + Oxaloacetate <=> H2O + Phosphoenolpyruvate + CO2 (R00345, EC 4.1.1.31). Catalysed by phosphoenolpyruvate carboxylase: B8281_11105.
2. Oxaloacetate <=> (S)-Malate. (S)-Malate + NAD+ <=> Oxaloacetate + NADH + H+ (R00342, EC 1.1.1.37). Catalysed by malate dehydrogenase: B8281_03595, B8281_17115.

## Further reactions
  Phosphoenolpyruvate => Pyruvate. ATP + Pyruvate <=> ADP + Phosphoenolpyruvate (R00200, EC 2.7.1.40). Catalysed by pyruvate kinase: B8281_12420.
  Acetyl phosphate => Acetate. Acetyl phosphate + H2O <=> Acetate + Orthophosphate (R00317, EC 3.6.1.7). Catalysed by acylphosphatase: B8281_16830.
  Acetyl-CoA + Formate <=> Pyruvate. Acetyl-CoA + Formate <=> CoA + Pyruvate (R00212, EC 2.3.1.54). Catalysed by formate C-acetyltransferase: B8281_13885.
  Acetate <=> Acetyl adenylate. ATP + Acetate <=> Diphosphate + Acetyl adenylate (R00316, EC 6.2.1.1). Catalysed by acetyl-CoA synthetase: B8281_00360.
  Acetyl adenylate <=> Acetyl-CoA. Acetyl adenylate + CoA <=> AMP + Acetyl-CoA (R00236, EC 6.2.1.1). Catalysed by acetyl-CoA synthetase: B8281_00360.
  Acetyl-CoA => Acetoacetyl-CoA. 2 Acetyl-CoA <=> CoA + Acetoacetyl-CoA (R00238, EC 2.3.1.9). Catalysed by acetyl-CoA C-acetyltransferase: B8281_00940, B8281_06465, B8281_15540, B8281_16605.
  Acetyl-CoA => (S)-Malate. (S)-Malate + CoA <=> Acetyl-CoA + H2O + Glyoxylate (R00472, EC 2.3.3.9). Catalysed by malate synthase: B8281_09740, B8281_16625.
  (S)-Malate <=> Pyruvate. (S)-Malate + NAD+ <=> Pyruvate + CO2 + NADH + H+ (R00214, EC 1.1.1.38). Catalysed by malate dehydrogenase (oxaloacetate-decarboxylating): B8281_00335, B8281_09735.
  Pyruvate => Oxaloacetate. ATP + Pyruvate + HCO3- <=> ADP + Orthophosphate + Oxaloacetate (R00344, EC 6.4.1.1). Catalysed by pyruvate carboxylase: B8281_13215.
  Pyruvate => Acetate. Pyruvate + Ubiquinone + H2O <=> Acetate + Ubiquinol + CO2 (R03145, EC 1.2.5.1). Catalysed by pyruvate dehydrogenase (quinone): B8281_01790.
  Acetyl-CoA => Malonyl-CoA. ATP + Acetyl-CoA + HCO3- <=> ADP + Orthophosphate + Malonyl-CoA (R00742, EC 6.4.1.2). Catalysed by acetyl-CoA/propionyl-CoA/long-chain acyl-CoA carboxylase, biotin carboxylase, biotin carboxyl carrier protein: B8281_16125.
  Acetyl-CoA => alpha-Isopropylmalate. alpha-Isopropylmalate + CoA <=> Acetyl-CoA + 3-Methyl-2-oxobutanoic acid + H2O (R01213, EC 2.3.3.13). Catalysed by 2-isopropylmalate synthase: B8281_09900, B8281_10765, B8281_14260.
  (R)-Lactate => Pyruvate. (R)-Lactate + Acceptor <=> Pyruvate + Reduced acceptor (R00297, EC 1.1.99.6). Catalysed by D-lactate dehydrogenase: B8281_04385.
  Phosphoenolpyruvate => Pyruvate. Nucleoside triphosphate + Pyruvate <=> NDP + Phosphoenolpyruvate (R02320, EC 2.7.1.40). Catalysed by pyruvate kinase: B8281_12420.
  Oxaloacetate <=> Phosphoenolpyruvate. GTP + Oxaloacetate <=> GDP + Phosphoenolpyruvate + CO2 (R00431, EC 4.1.1.32). Catalysed by phosphoenolpyruvate carboxykinase (GTP): B8281_18700.
  Oxaloacetate <=> Phosphoenolpyruvate. ITP + Oxaloacetate <=> IDP + Phosphoenolpyruvate + CO2 (R00726, EC 4.1.1.32). Catalysed by phosphoenolpyruvate carboxykinase (GTP): B8281_18700.
  (S)-Malate <=> Fumarate. (S)-Malate <=> Fumarate + H2O (R01082, EC 4.2.1.2). Catalysed by fumarate hydratase, class II: aspA (B8281_16495).
  Fumarate => Succinate. Quinone + Succinate <=> Hydroquinone + Fumarate (R02164, EC 1.3.5.1). Catalysed by succinate dehydrogenase flavoprotein subunit: B8281_01745; succinate dehydrogenase iron-sulfur subunit: B8281_01740.
  (S)-Malate <=> Oxaloacetate. (S)-Malate + FAD <=> Oxaloacetate + FADH2 (R01257, EC 1.1.5.4). Catalysed by malate dehydrogenase (quinone): B8281_10500.
  (S)-Lactate <=> Pyruvate. (S)-Lactate + NAD+ <=> Pyruvate + NADH + H+ (R00703, EC 1.1.1.27). Catalysed by L-lactate dehydrogenase: B8281_03300, B8281_14635.
  Acetaldehyde <=> Acetyl-CoA. Acetaldehyde + CoA + NAD+ <=> Acetyl-CoA + NADH + H+ (R00228, EC 1.2.1.10). Catalysed by acetaldehyde dehydrogenase / alcohol dehydrogenase: B8281_09525.
  Acetaldehyde <=> Acetate. Acetaldehyde + NADP+ + H2O <=> Acetate + NADPH + H+ (R00711, EC 1.2.1.-). Catalysed by aldehyde dehydrogenase: B8281_16660.
  Ethanol <=> Acetaldehyde. Ethanol + NAD+ <=> Acetaldehyde + NADH + H+ (R00754, EC 1.1.1.1). Catalysed by acetaldehyde dehydrogenase / alcohol dehydrogenase: B8281_09525; alcohol dehydrogenase, propanol-preferring: B8281_14395.
  (R)-S-Lactoylglutathione => (R)-Lactate. (R)-S-Lactoylglutathione + H2O <=> Glutathione + (R)-Lactate (R01736, EC 3.1.2.6). Catalysed by hydroxyacylglutathione hydrolase: B8281_13560.

## Compounds on the reference map, across all species
Pyruvate; Acetyl-CoA; Acetate; Oxaloacetate; Succinate; Formate; Thiamin diphosphate; Phosphoenolpyruvate; Malonyl-CoA; Acetaldehyde; Fumarate; (S)-Malate; (S)-Lactate; Acetyl phosphate; (R)-Lactate; Acetoacetyl-CoA; (S)-Lactaldehyde; Ethanol; Methylglyoxal; (R)-Lactaldehyde; (R)-2-Hydroxybutane-1,2,4-tricarboxylate; (R)-2-Ethylmalate; alpha-Isopropylmalate; Acetylenedicarboxylate; (R)-S-Lactoylglutathione; 2-Hydroxyethylenedicarboxylate; 2-(alpha-Hydroxyethyl)thiamine diphosphate; Acetyl adenylate; 2-Propylmalate; Enzyme N6-(lipoyl)lysine; Enzyme N6-(dihydrolipoyl)lysine; [Dihydrolipoyllysine-residue acetyltransferase] S-acetyldihydrolipoyllysine

## Modules complete in this genome
  Phosphate acetyltransferase-acetate kinase pathway, acetyl-CoA => acetate (M00579)
  CAM (Crassulacean acid metabolism), dark (M00168)
  Pyruvate oxidation, pyruvate => acetyl-CoA (M00307)

## Related pathways
  Glycolysis / Gluconeogenesis; Citrate cycle (TCA cycle); Fatty acid biosynthesis; Alanine, aspartate and glutamate metabolism; Glycine, serine and threonine metabolism; Valine, leucine and isoleucine biosynthesis; Lysine biosynthesis; Glyoxylate and dicarboxylate metabolism; Propanoate metabolism; Butanoate metabolism; Nicotinate and nicotinamide metabolism; Biosynthesis of enediyne antibiotics
